# Cell cycle organisation > germline development > embryogenesis > regulatory factor (GEX1)

Organism: Coffea canephora
Source: MapMan bin assignment (PLAZA 5.0)

Genes assigned to this bin (1):
- Cc02_g09200

Identifier: 13.7.4.1
Parent bin: Cell cycle organisation > germline development > embryogenesis
